Organism: Triticum aestivum
Source: MapMan bin assignment (PLAZA 5.0)

Genes assigned to this bin (3):
- LOC123062773 (ubiquitin-like domain-containing CTD phosphatase)
- LOC123071597 (ubiquitin-like domain-containing CTD phosphatase)
- LOC123079943 (ubiquitin-like domain-containing CTD phosphatase)

MapMan bin: Protein modification > phosphorylation > protein aspartate phosphatase superfamily > FCP phosphatase families > subcluster J phosphatase
Identifier: 18.4.26.1.8
Parent bin: Protein modification > phosphorylation > protein aspartate phosphatase superfamily > FCP phosphatase families
